Organism: Lactuca sativa
Source: MapMan bin assignment (PLAZA 5.0)

Genes assigned to this bin (1):
- Lsat_1_v5_gn_4_135201

MapMan bin: RNA processing > RNA surveillance > exosome complex > associated co-factor activities > RNA degradation surveillance factor (SOP1)
Identifier: 16.4.1.2.4
Parent bin: RNA processing > RNA surveillance > exosome complex > associated co-factor activities
